MapMan bin: Protein modification > phosphorylation > protein dual-specifity phosphatase families > MAP-kinase phosphatase
Species: Oryza sativa Japonica Group
Database: MapMan bin assignment (MapMan store resource 541)
Identifier: 18.4.27.1
Parent bin: Protein modification > phosphorylation > protein dual-specifity phosphatase families

Genes assigned to this bin (8):
- LOC4325232 (dual specificity protein phosphatase 1B)
- LOC4326496 (dual specificity protein phosphatase PHS1)
- LOC4327772 (dual specificity protein phosphatase PHS1)
- LOC4330549 (protein-tyrosine-phosphatase IBR5)
- LOC4337619 (protein-tyrosine-phosphatase MKP1)
- LOC4340847 (protein-tyrosine-phosphatase IBR5)
- LOC4349715 (dual specificity protein phosphatase 12)
- LOC4351431 (uncharacterized LOC4351431)
